Amino acid metabolism > biosynthesis > glutamate family > glutamate-derived amino acids > arginine > carbamoyl phosphate synthetase heterodimer > large subunit
Quercus lobata, MapMan bin assignment (PLAZA 5.0)

Identifier: 4.1.1.1.2.1.1
Parent bin: Amino acid metabolism > biosynthesis > glutamate family > glutamate-derived amino acids > arginine > carbamoyl phosphate synthetase heterodimer

Genes assigned to this bin (1):
- CARB (carbamoyl phosphate synthetase B)
